Selenocysteinyl-tRNA(Sec) biosynthesis in Sandarakinorhabdus cyanobacteriorum

Class: Aminoacyl-tRNA biosynthesis. Proteins placed by automatic annotation (unreviewed entries).

Sub-pathway: L-seryl-tRNA(Sec) from L-serine and tRNA(Sec)
Step 1 of 1: serine--tRNA ligase (EC 6.1.1.11). Genes: serS (CHU93_07410, A0A255YLF6)
  tRNA(Ser) + L-serine + ATP = L-seryl-tRNA(Ser) + AMP + diphosphate + H(+) [RHEA:12292]
  tRNA(Sec) + L-serine + ATP = L-seryl-tRNA(Sec) + AMP + diphosphate + H(+) [RHEA:42580]
